A KEGG organism pathway
Organism: Corynebacterium simulans (Prokaryotes > Bacteria > Actinomycetota > Corynebacterium)
The steps and any description are KEGG's general ones. This genome's genes are matched to them by orthology.

## Reaction sequence 1
Step 1: 3-Phospho-D-glycerate => 3-Phosphonooxypyruvate. 3-Phospho-D-glycerate + NAD+ <=> 3-Phosphonooxypyruvate + NADH + H+ (R01513, EC 1.1.1.95). Catalysed by D-3-phosphoglycerate dehydrogenase / 2-oxoglutarate reductase: serA (WM42_0223).
Step 2: 3-Phosphonooxypyruvate => O-Phospho-L-serine. O-Phospho-L-serine + 2-Oxoglutarate <=> 3-Phosphonooxypyruvate + L-Glutamate (R04173, EC 2.6.1.52). Catalysed by phosphoserine aminotransferase: WM42_0596.
Step 3: O-Phospho-L-serine => L-Serine. O-Phospho-L-serine + H2O <=> L-Serine + Orthophosphate (R00582, EC 3.1.3.3). Catalysed by phosphoserine phosphatase: serB (WM42_1908).

## Reaction sequence 2 (genes listed for only part of it)
Step 1: D-Ribulose 5-phosphate + Formaldehyde => D-arabino-Hex-3-ulose 6-phosphate. Reaction R05338. No gene is listed for this step.
Step 2: D-arabino-Hex-3-ulose 6-phosphate => D-Fructose 6-phosphate. Reaction R05339. No gene is listed for this step.
Step 3: D-Fructose 6-phosphate => D-Fructose 1,6-bisphosphate. ATP + D-Fructose 6-phosphate <=> ADP + D-Fructose 1,6-bisphosphate (R00756, EC 2.7.1.11). Catalysed by ATP-dependent phosphofructokinase / diphosphate-dependent phosphofructokinase: pfkA (WM42_0243).
Step 4: D-Fructose 1,6-bisphosphate <=> D-Glyceraldehyde 3-phosphate. D-Fructose 1,6-bisphosphate <=> Glycerone phosphate + D-Glyceraldehyde 3-phosphate (R01068, EC 4.1.2.13). Catalysed by fructose-bisphosphate aldolase, class II: fbaA (WM42_1701).

## Further reactions
  Glycine => L-Serine. 5,10-Methylenetetrahydrofolate + Glycine + H2O <=> Tetrahydrofolate + L-Serine (R00945, EC 2.1.2.1). Catalysed by glycine hydroxymethyltransferase: glyA1 (WM42_0448).
  2-Phospho-D-glycerate <=> Phosphoenolpyruvate. 2-Phospho-D-glycerate <=> Phosphoenolpyruvate + H2O (R00658, EC 4.2.1.11). Catalysed by enolase 1/2/3: eno (WM42_0466).
  Oxaloacetate => (S)-Malate. (S)-Malate + NAD+ <=> Oxaloacetate + NADH + H+ (R00342, EC 1.1.1.37). Catalysed by malate dehydrogenase: mdh (WM42_2063).
  Acetate <=> Acetyl phosphate. ATP + Acetate <=> ADP + Acetyl phosphate (R00315, EC 2.7.2.1). Catalysed by acetate kinase: ackA (WM42_1711).
  Acetyl phosphate <=> Acetyl-CoA. Acetyl-CoA + Orthophosphate <=> CoA + Acetyl phosphate (R00230, EC 2.3.1.8). Catalysed by phosphate acetyltransferase: pta (WM42_1710).
  (2R)-3-Sulfolactate => 3-Sulfopyruvate. (2R)-3-Sulfolactate + NAD+ <=> 3-Sulfopyruvate + NADH + H+ (R07136, EC 1.1.1.37). Catalysed by malate dehydrogenase: mdh.
  D-Fructose 1,6-bisphosphate => D-Fructose 6-phosphate. D-Fructose 1,6-bisphosphate + H2O <=> D-Fructose 6-phosphate + Orthophosphate (R00762, EC 3.1.3.11). Catalysed by fructose-1,6-bisphosphatase II: glpX (WM42_0437).
  L-Serine => 5,10-Methylenetetrahydromethanopterin. L-Serine + 5,6,7,8-Tetrahydromethanopterin <=> 5,10-Methylenetetrahydromethanopterin + Glycine + H2O (R09099, EC 2.1.2.1). Catalysed by glycine hydroxymethyltransferase: glyA1.
  2-Phospho-D-glycerate <=> 3-Phospho-D-glycerate (R01518, EC 5.4.2.11). Catalysed by 2,3-bisphosphoglycerate-dependent phosphoglycerate mutase: gpmA (WM42_1069).
  Formate => CO2. Formate + NAD+ <=> H+ + CO2 + NADH (R00519, EC 1.17.1.9). Catalysed by formate dehydrogenase major subunit: WM42_0411, WM42_0412; formate dehydrogenase iron-sulfur subunit: WM42_0410.

Name of this pathway: Methane metabolism - Corynebacterium simulans
KEGG pathway csp00680
Class: Metabolism > Energy metabolism

## Modules complete in this genome
  Serine biosynthesis, glycerate-3P => serine (M00020)
